Protein homeostasis > ubiquitin-proteasome system > 26S proteasome > 19S regulatory particle > assembly > chaperone (NAS2)
Zea mays, MapMan bin assignment (MapMan store resource 537)

Identifier: 19.2.5.2.3.1
Parent bin: Protein homeostasis > ubiquitin-proteasome system > 26S proteasome > 19S regulatory particle > assembly

Genes assigned to this bin (1):
- LOC100272678 (uncharacterized LOC100272678)
